Organism: Prosthecobacter debontii. Proteins placed by automatic annotation (unreviewed entries).

Member: phosphatidylglycerol--prolipoprotein diacylglyceryl transferase (EC 2.5.1.145). Genes: lgt (SAMN02745166_05053, A0A1T4Z5T2)
  L-cysteinyl-[prolipoprotein] + a 1,2-diacyl-sn-glycero-3-phospho-(1'-sn-glycerol) = an S-1,2-diacyl-sn-glyceryl-L-cysteinyl-[prolipoprotein] + sn-glycerol 1-phosphate + H(+) [RHEA:56712]

Pathway: lipoprotein biosynthesis (diacylglyceryl transfer) (protein modification) in Prosthecobacter debontii.
